# Chromatin organisation > nucleosome remodeling > SWI/SNF chromatin remodeling complexes > core modules

Organism: Cenchrus purpureus
Source: MapMan bin assignment (PLAZA 5.0)

Chromatin organisation > nucleosome remodeling > SWI/SNF chromatin remodeling complexes > core modules > ATPase component SYD/BRM/MINU (9):
GWHGAORA007929, GWHGAORA047837, GWHGAORA056610, GWHGAORA007930, GWHGAORA004579, GWHGAORA039435, GWHGAORA004357, GWHGAORA047836, GWHGAORA016628

Chromatin organisation > nucleosome remodeling > SWI/SNF chromatin remodeling complexes > core modules > component SWI3 (19):
GWHGAORA062068, GWHGAORA056980, GWHGAORA040358, GWHGAORA042660, GWHGAORA011160, GWHGAORA029522, GWHGAORA062054, GWHGAORA011180, GWHGAORA015718, GWHGAORA005285, GWHGAORA005241, GWHGAORA022572, GWHGAORA028098, GWHGAORA040409, GWHGAORA058700, GWHGAORA029570, GWHGAORA042685, GWHGAORA051162, GWHGAORA019457

Chromatin organisation > nucleosome remodeling > SWI/SNF chromatin remodeling complexes > core modules > component SWP73 (4):
GWHGAORA023294, GWHGAORA024877, GWHGAORA060315, GWHGAORA061403

Chromatin organisation > nucleosome remodeling > SWI/SNF chromatin remodeling complexes > core modules > component ARP7 (2):
GWHGAORA018147 GWHGAORA052403

Chromatin organisation > nucleosome remodeling > SWI/SNF chromatin remodeling complexes > core modules > component BSH (2):
GWHGAORA004393, GWHGAORA039456

Identifier: 12.4.1.1
Parent bin: Chromatin organisation > nucleosome remodeling > SWI/SNF chromatin remodeling complexes
Child terms with annotated genes: Chromatin organisation > nucleosome remodeling > SWI/SNF chromatin remodeling complexes > core modules > ATPase component SYD/BRM/MINU (9); Chromatin organisation > nucleosome remodeling > SWI/SNF chromatin remodeling complexes > core modules > component SWI3 (19); Chromatin organisation > nucleosome remodeling > SWI/SNF chromatin remodeling complexes > core modules > component SWP73 (4); Chromatin organisation > nucleosome remodeling > SWI/SNF chromatin remodeling complexes > core modules > component ARP7 (2); Chromatin organisation > nucleosome remodeling > SWI/SNF chromatin remodeling complexes > core modules > component BSH (2)
